Glycogen biosynthesis in Petrotoga mexicana DSM 14811

Class: Glycan biosynthesis. Proteins placed by automatic annotation (unreviewed entries).

Member: glucose-1-phosphate adenylyltransferase (EC 2.7.7.27). Genes: glgC (X927_07165, A0A2K1P7I0)
  alpha-D-glucose 1-phosphate + ATP + H(+) = ADP-alpha-D-glucose + diphosphate [RHEA:12120]
Member: starch synthase (EC 2.4.1.21). Genes: glgA (X927_08700, A0A2K1P682)
  [(1->4)-alpha-D-glucosyl](n) + ADP-alpha-D-glucose = [(1->4)-alpha-D-glucosyl](n+1) + ADP + H(+) [RHEA:18189]
